LPS lipid A biosynthesis in Streptomyces alkaliterrae

Class: Bacterial outer membrane biogenesis. Proteins placed by automatic annotation (unreviewed entries).

Member: glucosamine-1-phosphate N-acetyltransferase (EC 2.3.1.157); UDP-N-acetylglucosamine diphosphorylase (EC 2.7.7.23). Genes: glmU (FNX44_019385, A0A5P0YUK9)
  alpha-D-glucosamine 1-phosphate + acetyl-CoA = N-acetyl-alpha-D-glucosamine 1-phosphate + CoA + H(+) [RHEA:13725]
  N-acetyl-alpha-D-glucosamine 1-phosphate + UTP + H(+) = UDP-N-acetyl-alpha-D-glucosamine + diphosphate [RHEA:13509]
